# Protein translocation > plasmodesmata intercellular trafficking > regulatory protein (MPB2C)

Organism: Carpinus fangiana
Source: MapMan bin assignment (PLAZA 5.0)

Genes assigned to this bin (1):
- Cfa017731

Identifier: 23.6.2
Parent bin: Protein translocation > plasmodesmata intercellular trafficking
